A KEGG organism pathway
Organism: Corynebacterium liangguodongii (Prokaryotes > Bacteria > Actinomycetota > Corynebacterium)
Projected from a reference pathway through KEGG orthologs, so not all of it need apply to this organism.

[Reaction sequence 1]
1. L-Glutamyl-tRNA(Glu) => (S)-4-Amino-5-oxopentanoate. L-Glutamyl-tRNA(Glu) + NADPH + H+ <=> (S)-4-Amino-5-oxopentanoate + tRNA(Glu) + NADP+ (R04109, EC 1.2.1.70). Catalysed by glutamyl-tRNA reductase: C3E79_01295.
2. (S)-4-Amino-5-oxopentanoate => 5-Aminolevulinate. 5-Aminolevulinate <=> (S)-4-Amino-5-oxopentanoate (R02272, EC 5.4.3.8). Catalysed by glutamate-1-semialdehyde 2,1-aminomutase: hemL (C3E79_01345).
3. 5-Aminolevulinate => Porphobilinogen. 2 5-Aminolevulinate <=> Porphobilinogen + 2 H2O (R00036, EC 4.2.1.24). Catalysed by porphobilinogen synthase: C3E79_01310.
4. Porphobilinogen => Hydroxymethylbilane. 4 Porphobilinogen + H2O <=> Hydroxymethylbilane + 4 Ammonia (R00084, EC 2.5.1.61). Catalysed by hydroxymethylbilane synthase: C3E79_01300.
5. Hydroxymethylbilane => Uroporphyrinogen III. Hydroxymethylbilane <=> Uroporphyrinogen III + H2O (R03165, EC 4.2.1.75). Catalysed by uroporphyrinogen III methyltransferase / synthase: C3E79_01305.
6. Uroporphyrinogen III => Coproporphyrinogen III. Uroporphyrinogen III <=> Coproporphyrinogen III + 4 CO2 (R03197, EC 4.1.1.37). Catalysed by uroporphyrinogen decarboxylase: C3E79_01330.
7. Coproporphyrinogen III => Coproporphyrin III. Coproporphyrinogen III + 3 Oxygen <=> Coproporphyrin III + 3 Hydrogen peroxide (R04178, EC 1.3.3.15). Catalysed by protoporphyrinogen/coproporphyrinogen III oxidase: C3E79_01335.
8. Coproporphyrin III => Fe-coproporphyrin III. Fe-coproporphyrin III + 2 H+ <=> Coproporphyrin III + Fe2+ (R11329, EC 4.99.1.9). Catalysed by protoporphyrin/coproporphyrin ferrochelatase: C3E79_05675.
9. Fe-coproporphyrin III => Heme. Fe-coproporphyrin III + 2 Hydrogen peroxide <=> Heme + 2 CO2 + 4 H2O (R11522, EC 1.3.98.5). Catalysed by hydrogen peroxide-dependent heme synthase: C3E79_06340.

[Reaction sequence 2 (genes listed for only part of it)]
1. L-Glutamate => L-Glutamyl-tRNA(Glu). tRNA(Glu) + L-Glutamate + ATP <=> L-Glutamyl-tRNA(Glu) + Diphosphate + AMP (R05578, EC 6.1.1.17). Catalysed by glutamyl-tRNA synthetase: C3E79_00655, C3E79_04800.
2. L-Glutamyl-tRNA(Glu) => (S)-4-Amino-5-oxopentanoate. Reaction R04109 (C3E79_01295), as in step 1 of reaction sequence 1.
3. (S)-4-Amino-5-oxopentanoate => 5-Aminolevulinate. Reaction R02272 (hemL), as in step 2 of reaction sequence 1.
4. 5-Aminolevulinate => Porphobilinogen. Reaction R00036 (C3E79_01310), as in step 3 of reaction sequence 1.
5. Porphobilinogen => Hydroxymethylbilane. Reaction R00084 (C3E79_01300), as in step 4 of reaction sequence 1.
6. Hydroxymethylbilane => Uroporphyrinogen III. Reaction R03165 (C3E79_01305), as in step 5 of reaction sequence 1.
7. Uroporphyrinogen III => Coproporphyrinogen III. Reaction R03197 (C3E79_01330), as in step 6 of reaction sequence 1.
8. Coproporphyrinogen III => Protoporphyrinogen IX. Reaction R03220 or R06895. No gene is listed for this step.
9. Protoporphyrinogen IX => Protoporphyrin. Protoporphyrinogen IX + 3 Oxygen <=> Protoporphyrin + 3 Hydrogen peroxide (R03222, EC 1.3.3.4). Catalysed by protoporphyrinogen/coproporphyrinogen III oxidase: C3E79_01335.
10. Protoporphyrin => Heme. Protoporphyrin + Fe2+ <=> Heme + 2 H+ (R00310, EC 4.98.1.1). Catalysed by protoporphyrin/coproporphyrin ferrochelatase: C3E79_05675.

[Further reactions]
- Uroporphyrinogen III => Precorrin 2. 2 S-Adenosyl-L-methionine + Uroporphyrinogen III <=> 2 S-Adenosyl-L-homocysteine + Precorrin 2 (R03194, EC 2.1.1.107). Catalysed by uroporphyrin-III C-methyltransferase: cobA (C3E79_06870); uroporphyrinogen III methyltransferase / synthase: C3E79_01305.
- Sirohydrochlorin => Cobalt-sirohydrochlorin. Sirohydrochlorin + Cobalt ion <=> Cobalt-sirohydrochlorin + 2 H+ (R05807, EC 4.99.1.3). Catalysed by sirohydrochlorin cobaltochelatase: C3E79_09845.
- Dimethylbenzimidazole => N1-(5-Phospho-alpha-D-ribosyl)-5,6-dimethylbenzimidazole. Nicotinate D-ribonucleotide + Dimethylbenzimidazole <=> Nicotinate + N1-(5-Phospho-alpha-D-ribosyl)-5,6-dimethylbenzimidazole + H+ (R04148, EC 2.4.2.21). Catalysed by nicotinate-nucleotide--dimethylbenzimidazole phosphoribosyltransferase: C3E79_07710.
- N1-(5-Phospho-alpha-D-ribosyl)-5,6-dimethylbenzimidazole => alpha-Ribazole. N1-(5-Phospho-alpha-D-ribosyl)-5,6-dimethylbenzimidazole + H2O <=> alpha-Ribazole + Orthophosphate (R04594, EC 3.1.3.73). Catalysed by ribonuclease H / adenosylcobalamin/alpha-ribazole phosphatase: C3E79_07895.
- Uroporphyrinogen I => Coproporphyrinogen I. Uroporphyrinogen I <=> Coproporphyrinogen I + 4 CO2 (R04972, EC 4.1.1.37). Catalysed by uroporphyrinogen decarboxylase: C3E79_01330.
- Heme => Heme O. Heme + H2O + trans,trans-Farnesyl diphosphate <=> Heme O + Diphosphate (R07411, EC 2.5.1.141). Catalysed by heme o synthase: C3E79_05795.
- Heme O => Heme A. Heme O + H2O + 2 Acceptor <=> Heme A + 2 Reduced acceptor (R07412, EC 1.17.99.9). Catalysed by heme a synthase: C3E79_05785.

The pathway described above: Porphyrin metabolism - Corynebacterium liangguodongii
KEGG pathway clia00860
Class: Metabolism > Metabolism of cofactors and vitamins

[Modules complete in this genome]
- Heme biosynthesis, bacteria, glutamyl-tRNA => coproporphyrin III => heme (M00926)
